Target: Adgrg3
Organism: Mus musculus (translated from human by orthology)
Evidence: text mining, prediction, high-throughput screens or automatic expansion of pathway diagrams; not curated as such by hand
Identifier: Q8R0T6
Protein name: Adhesion G protein-coupled receptor G3

Text-mined or predicted regulation:
- Nfkb1 (Nuclear factor NF-kappa-B p105 subunit) induces transcription of Adgrg3 [ExTRI; PMID 24113187]
- Rela (Transcription factor p65) induces transcription of Adgrg3 [ExTRI; PMID 24113187]
- Transcription factors without a cited paper, each regulates transcription of Adgrg3: Cebpa, Ctcf, Egr1, Fos, Hnf4a, Tfap2c [PAZAR, DoRothEA confidence D]; Ets1, Tal1 [ARACNe-GTEx, PAZAR, DoRothEA confidence D]; Irf9, Znf318 [ReMap, DoRothEA confidence D]; Znf263 [HOCOMOCO, PAZAR, DoRothEA confidence C]